(R)-pantothenate biosynthesis in Flavobacterium commune

Class: Cofactor biosynthesis. Proteins placed by automatic annotation (unreviewed entries).

Sub-pathway: (R)-pantoate from 3-methyl-2-oxobutanoate
Step 1 of 2: 3-methyl-2-oxobutanoate hydroxymethyltransferase (EC 2.1.2.11). Genes: panB (BIW12_13160, A0A1D9PDU0)
  (6R)-5,10-methylene-5,6,7,8-tetrahydrofolate + 3-methyl-2-oxobutanoate + H2O = 2-dehydropantoate + (6S)-5,6,7,8-tetrahydrofolate [RHEA:11824]

Sub-pathway: beta-alanine from L-aspartate
Step 1 of 1: aspartate 1-decarboxylase (EC 4.1.1.11). Genes: panD (BIW12_05475, A0A1D9P8M9)
  L-aspartate + H(+) = beta-alanine + CO2 [RHEA:19497]

Sub-pathway: (R)-pantothenate from (R)-pantoate and beta-alanine
Step 1 of 1: pantoate--beta-alanine ligase (AMP-forming) (EC 6.3.2.1). Genes: panC (BIW12_05480, A0A1D9P8P0)
  (R)-pantoate + beta-alanine + ATP = (R)-pantothenate + AMP + diphosphate + H(+) [RHEA:10912]
